Pathway: Vitamin B6 metabolism - Alistipes dispar
KEGG pathway ada00750
Organism: Alistipes dispar (Prokaryotes > Bacteria > Bacteroidota > Alistipes)
Derived from the reference map by orthology, which does not show that the pathway is active here.
Class: Metabolism > Metabolism of cofactors and vitamins

## Reactions
* 4-Phospho-D-erythronate <=> 2-Oxo-3-hydroxy-4-phosphobutanoate. 4-Phospho-D-erythronate + NAD+ <=> 2-Oxo-3-hydroxy-4-phosphobutanoate + NADH + H+ (R04210, EC 1.1.1.290). Catalysed by erythronate-4-phosphate dehydrogenase: pdxB (A5CPEGH6_08170).
* 2-Oxo-3-hydroxy-4-phosphobutanoate <=> O-Phospho-4-hydroxy-L-threonine. O-Phospho-4-hydroxy-L-threonine + 2-Oxoglutarate <=> 2-Oxo-3-hydroxy-4-phosphobutanoate + L-Glutamate (R05085, EC 2.6.1.52). Catalysed by phosphoserine aminotransferase: serC (A5CPEGH6_23920).
* 3-Amino-2-oxopropyl phosphate => Pyridoxine phosphate. 3-Amino-2-oxopropyl phosphate + 1-Deoxy-D-xylulose 5-phosphate <=> Pyridoxine phosphate + Orthophosphate + 2 H2O (R05838, EC 2.6.99.2). Catalysed by pyridoxine 5-phosphate synthase: pdxJ (A5CPEGH6_08630).
